# Quorum sensing - Kaistia sp. 32K
KEGG pathway kai02024
Organism: Kaistia sp. 32K (Prokaryotes > Bacteria > Alphaproteobacteria > Kaistia)
Projected from a reference pathway through KEGG orthologs, so not all of it need apply to this organism.
Class: Cellular Processes > Cellular community - prokaryotes

Interactions and regulation (reference wiring, genes placed by orthology):
* Key: -> activation, -| inhibition, => induced expression, =| repressed expression, --- binding, -+- dissociation, ..> indirect effect, -/- lost interaction, ... state change.
* K32_01010 [lasR] => K32_18570 [trpE]; K32_18560 [trpG]
* K32_00700 [qseC] -> K32_00690 [qseB]; kdpE (phosphorylation)
* K32_00690 [qseB] =| K32_42140 [fusK]
* R-THMF is linked to K32_08860 [lsrR] (relation type not given)
* K32_08860 [lsrR] =| K32_08870 [lsrA]; K32_08900 [lsrB]; K32_08880 [lsrC]; K32_08890 [lsrD]; K32_08840 [lsrG]; K32_08850 [lsrK]; K32_08860 [lsrR]
* K32_07630 [rpfF] is linked to K32_07640 [rpfC] via cis-11-Methyl-2-dodecenoic acid
* K32_10300 [crp]/K32_10310 [crp]/K32_17190 [crp] => K32_40070 [zur]

Genes:
* hfq (K32_20860): RNA-binding protein Hfq [K03666]
* K32_01010: LuxR family transcriptional regulator [K18304]
* K32_18570: anthranilate synthase component I [K01657; EC 4.1.3.27]
* K32_18560: aminodeoxychorismate/anthranilate synthase component II [K01658; EC 4.1.3.27]
* aroG (K32_16970): phospho-2-dehydro-3-deoxyheptonate aldolase [K01626; EC 2.5.1.54]
* K32_26670: phospho-2-dehydro-3-deoxyheptonate aldolase [K01626; EC 2.5.1.54]
* K32_29860: phenazine biosynthesis protein PhzF [K06998; EC 5.3.3.17]
* K32_00700: two-component sensor histidine kinase [K07645; EC 2.7.13.3]
* K32_00690: DNA-binding response regulator [K07666]
* kdpE (K32_21280): DNA-binding response regulator [K07667]
* K32_42140: hypothetical protein [K20263; EC 2.7.13.3]
* gadA (K32_41670): glutamate decarboxylase [K01580; EC 4.1.1.15]
* K32_41680: amino acid transporter [K20265]
* K32_08900: sugar ABC transporter substrate-binding protein [K10555]
* K32_08880: sugar ABC transporter permease [K10556]
* K32_08890: sugar ABC transporter permease [K10557]
* K32_08870: sugar ABC transporter ATP-binding protein [K10558]
* K32_08850: autoinducer-2 kinase [K11216; EC 2.7.1.189]
* K32_08860: DNA-binding transcriptional regulator [K11531]
* K32_08840: antibiotic biosynthesis monooxygenase [K11530; EC 5.3.1.32]
* K32_02250: ABC transporter substrate-binding protein [K02055]
* K32_07100: ABC transporter [K02055]
* K32_09080: ABC transporter substrate-binding protein [K02055]
* K32_09110: ABC transporter substrate-binding protein [K02055]
* K32_28650: iron ABC transporter substrate-binding protein [K02055]
* K32_30660: hypothetical protein [K02055]
* K32_34610: ABC transporter substrate-binding protein [K02055]
* K32_02230: ABC transporter permease [K02053]
* K32_09060: ABC transporter permease [K02053]
* K32_09090: ABC transporter permease [K02053]
* K32_09130: ABC transporter permease [K02053]
* K32_28670: spermidine/putrescine ABC transporter permease [K02053]
* K32_30670: ABC transporter permease [K02053]
* K32_34590: ABC transporter permease [K02053]
* K32_38660: ABC transporter permease [K02053]
* K32_02240: ABC transporter permease [K02054]
* potB (K32_09120): spermidine/putrescine ABC transporter permease [K02054]
* K32_28660: ABC transporter [K02054]
* K32_30680: ABC transporter permease [K02054]
* K32_34600: ABC transporter permease [K02054]
* K32_02260: ABC transporter ATP-binding protein [K02052]
* K32_09070: ABC transporter ATP-binding protein [K02052]
* afuC (K32_09140): ABC transporter ATP-binding protein [K02052]
* K32_28680: polyamine-transporting ATPase [K02052]
* K32_30650: ABC transporter ATP-binding protein [K02052]
* K32_34580: polyamine-transporting ATPase [K02052]
* K32_38650: ABC transporter ATP-binding protein [K02052]
* K32_06210: amino acid ABC transporter substrate-binding protein [K01999]
* K32_08360: branched-chain amino acid ABC transporter substrate-binding protein [K01999]
* K32_16450: ABC transporter substrate-binding protein [K01999]
* K32_29090: branched chain amino acid ABC transporter substrate-binding protein [K01999]
* K32_29100: branched chain amino acid ABC transporter substrate-binding protein [K01999]
* K32_38430: ABC transporter substrate-binding protein [K01999]
* K32_06230: branched-chain amino acid ABC transporter permease [K01997]
* K32_08390: branched-chain amino acid ABC transporter permease [K01997]
* K32_16230: branched-chain amino acid ABC transporter permease [K01997]
* K32_19600: branched-chain amino acid ABC transporter permease [K01997]
* K32_29040: branched-chain amino acid ABC transporter permease [K01997]
* K32_38440: branched-chain amino acid ABC transporter permease [K01997]
* K32_06220: branched-chain amino acid ABC transporter permease [K01998]
* K32_08400: branched-chain amino acid ABC transporter permease [K01998]
* K32_16240: branched-chain amino acid ABC transporter permease [K01998]
* K32_29050: branched-chain amino acid ABC transporter permease [K01998]
* K32_38450: branched-chain amino acid ABC transporter permease [K01998]
* K32_06250: ABC transporter ATP-binding protein [K01995]
* K32_08370: ABC transporter ATP-binding protein [K01995]
* K32_16250: ABC transporter ATP-binding protein [K01995]
* K32_29060: ABC transporter ATP-binding protein [K01995]
* K32_38460: ABC transporter ATP-binding protein [K01995]
* K32_06240: ABC transporter ATP-binding protein [K01996]
* livF (K32_08380): ABC transporter ATP-binding protein [K01996]
* K32_16260: ABC transporter ATP-binding protein [K01996]
* K32_29070: ABC transporter ATP-binding protein [K01996]
* K32_38470: ABC transporter ATP-binding protein [K01996]
* K32_25370: pectate lyase [K01728; EC 4.2.2.2]
* K32_07630: enoyl-CoA hydratase [K13816]
* K32_07640: hypothetical protein [K10715; EC 2.7.13.3]
* K32_10300: transcriptional regulator [K10914]
* K32_10310: transcriptional regulator [K10914]
* K32_17190: catabolite gene activator [K10914]
* K32_40070: transcriptional repressor [K09823]
* ribD (K32_19700): riboflavin biosynthesis protein RibD [K11752; EC 3.5.4.26, 1.1.1.193]
* K32_33040: hypothetical protein [K15580]
* K32_06020: ABC transporter substrate-binding protein [K02035]
* K32_06920: hypothetical protein [K02035]
* K32_07060: peptide ABC transporter substrate-binding protein [K02035]
* K32_07910: ABC transporter substrate-binding protein [K02035]
* K32_08070: peptide ABC transporter [K02035]
* K32_09350: ABC transporter substrate-binding protein [K02035]
* K32_09660: diguanylate cyclase [K02035]
* K32_21920: ABC transporter substrate-binding protein [K02035]
* K32_22030: twin-arginine translocation pathway signal protein [K02035]
* K32_24850: peptide-binding protein [K02035]
* K32_26120: peptide ABC transporter substrate-binding protein [K02035]
* K32_26310: ABC transporter substrate-binding protein [K02035]
* K32_38910: peptide ABC transporter substrate-binding protein [K02035]
* K32_41640: peptide ABC transporter permease [K02035]
* K32_41920: ABC transporter substrate-binding protein [K02035]
* K32_45390: solute-binding protein [K02035]
* K32_06000: ABC transporter permease [K02033]
* K32_06950: peptide ABC transporter [K02033]
* K32_07050: peptide ABC transporter [K02033]
* K32_07900: ABC transporter permease [K02033]
* K32_08060: ABC transporter permease [K02033]
* K32_09340: ABC transporter permease [K02033]
* K32_09670: peptide ABC transporter permease [K02033]
* K32_09790: ABC transporter permease [K02033]
* dppBf (K32_22020): peptide ABC transporter permease [K02033]
* K32_24840: ABC transporter permease [K02033]
* K32_26110: glutathione ABC transporter permease [K02033]
* K32_26320: ABC transporter permease [K02033]
* K32_36100: peptide ABC transporter [K02033]
* K32_38920: ABC transporter permease [K02033]
* K32_41630: peptide ABC transporter permease [K02033]
* K32_41890: peptide ABC transporter permease [K02033]
* K32_45380: ABC transporter permease [K02033]
* K32_06010: ABC transporter permease [K02034]
* K32_06940: glutathione ABC transporter permease GsiD [K02034]
* K32_07040: ABC transporter permease [K02034]
* K32_07890: ABC transporter permease [K02034]
* K32_08050: ABC transporter permease [K02034]
* K32_09330: ABC transporter permease [K02034]
* K32_09680: peptide ABC transporter permease [K02034]
* K32_09800: dipeptide/oligopeptide/nickel ABC transporter ATP-binding protein [K02031]
* dppCch3 (K32_22010): cytochrome c550 [K02034]
* K32_24830: ABC transporter permease [K02034]
* K32_26100: ABC transporter permease [K02034]
* K32_26330: ABC transporter permease [K02034]
* K32_36110: glutathione ABC transporter permease GsiD [K02034]
* K32_38930: peptide ABC transporter permease [K02034]
* K32_41620: ABC transporter permease [K02034]
* K32_41900: cytochrome c550 [K02034]
* K32_45370: peptide ABC transporter permease [K02034]
* K32_05990: ABC transporter ATP-binding protein [K02031]
* oppD (K32_06930): oligopeptide ABC transporter ATP-binding protein OppF [K02031]
* K32_07030: dipeptide/oligopeptide/nickel ABC transporter ATP-binding protein [K02031]
* K32_07880: peptide ABC transporter ATP-binding protein [K02031]
* K32_08040: ABC transporter ATP-binding protein [K02031]
* K32_09320: hypothetical protein [K02031]
* K32_09690: glutathione ABC transporter ATP-binding protein [K02031]
* K32_22000: dipeptide/oligopeptide/nickel ABC transporter ATP-binding protein [K02031]
* K32_26140: ABC transporter ATP-binding protein [K02031]
* K32_26340: ABC transporter ATP-binding protein [K02031]
* K32_36120: ABC transporter ATP-binding protein [K02031]
* K32_38940: dipeptide/oligopeptide/nickel ABC transporter ATP-binding protein [K02031]
* dppD_2 (K32_41610): peptide ABC transporter ATP-binding protein [K02031]
* K32_41910: ABC transporter ATP-binding protein [K02031]
* K32_45360: ABC transporter ATP-binding protein [K02031]
* K32_09310: hypothetical protein [K02032]
* dppD_1 (K32_21990): peptide ABC transporter ATP-binding protein [K02032]
* K32_26130: hypothetical protein [K02032]
* K32_26350: hypothetical protein [K02032]
* K32_36130: ABC transporter ATP-binding protein [K02032]
* K32_38950: ABC transporter ATP-binding protein [K02032]
* yidC (K32_48240): membrane protein insertase YidC [K03217]
* secE (K32_27690): protein translocase subunit SecE [K03073]
* K32_18600: hypothetical protein [K03075]
* secY (K32_27330): protein translocase subunit SecY [K03076]
* yajC (K32_17960): preprotein translocase subunit YajC [K03210]
* secA (K32_37360): protein translocase subunit SecA [K03070; EC 7.4.2.8]
* K32_43450: hypothetical protein [K03110]
* secB (K32_44150): protein-export protein SecB [K03071]
* ffh (K32_39750): signal recognition particle protein [K03106; EC 3.6.5.4]
